Organism: Salvia bowleyana
Source: MapMan bin assignment (PLAZA 5.0)

Genes assigned to this bin (4):
SalBow1G1255, SalBow2G1329, SalBow3G0492, SalBow3G4417

MapMan bin: RNA processing > pre-mRNA splicing > U2-type-intron-specific major spliceosome > U4/U6 small nuclear ribonucleoprotein particle (snRNP) > protein factor (NHP2L1/SNU13)
Identifier: 16.2.1.3.4
Parent bin: RNA processing > pre-mRNA splicing > U2-type-intron-specific major spliceosome > U4/U6 small nuclear ribonucleoprotein particle (snRNP)
